Non-phosphorylated Entner-Doudoroff pathway in Aggregatibacter actinomycetemcomitans 4S

Genome GCF_023518055.1 (Gammaproteobacteria); 4 of 11 orthologous groups present.

- Gdh, Glucose 1-dehydrogenase (COG1063; EC 1.1.1.47): LIN98_RS06675 (WP_014167772.1, 347 aa)
- GntK, Gluconate kinase (COG3265; EC 2.7.1.12): LIN98_RS09220 (WP_005556305.1, 172 aa)
- GntF, Gluconate kinase (COG1070; EC 2.7.1.12): LIN98_RS02500 (WP_005568573.1, 490 aa), LIN98_RS04220 (WP_005546994.1, 485 aa), LIN98_RS06085 (WP_148322208.1, 524 aa)
- GarK, Glycerate 2-kinase (COG1929; EC 2.7.1.165): LIN98_RS00420 (WP_005547522.1, 379 aa)
Not found in this genome: Gld (COG2303), Gnl (COG3386), Gad (COG4948), CutA (COG1529), CutB (COG1319), CutC (COG2080), GckA (COG2379)
